Purine metabolism - Geothrix sp. PMB-07
KEGG pathway gep00230
Organism: Geothrix sp. PMB-07 (Prokaryotes > Bacteria > Acidobacteriota > Geothrix)
Derived from the reference map by orthology, which does not show that the pathway is active here.
Only part of this genome's gene assignments is listed here.
Class: Metabolism > Nucleotide metabolism

De novo purine biosynthesis, PRPP + glutamine => IMP (module M00048, complete in this genome):
(1) 5-Phospho-alpha-D-ribose 1-diphosphate + L-Glutamine => 5-Phosphoribosylamine. 5-Phosphoribosylamine + Diphosphate + L-Glutamate <=> L-Glutamine + 5-Phospho-alpha-D-ribose 1-diphosphate + H2O (R01072, EC 2.4.2.14). Catalysed by amidophosphoribosyltransferase: purF (Q9293_03730).
(2) 5-Phosphoribosylamine => 5'-Phosphoribosylglycinamide. ATP + 5-Phosphoribosylamine + Glycine <=> ADP + Orthophosphate + 5'-Phosphoribosylglycinamide (R04144, EC 6.3.4.13). Catalysed by phosphoribosylamine---glycine ligase: purD (Q9293_07095).
(3) 5'-Phosphoribosylglycinamide => 5'-Phosphoribosyl-N-formylglycinamide. Formate + ATP + 5'-Phosphoribosylglycinamide <=> ADP + Orthophosphate + 5'-Phosphoribosyl-N-formylglycinamide (R06974, EC 6.3.1.21). Catalysed by phosphoribosylglycinamide formyltransferase 2: purT (Q9293_06910).
(4) 5'-Phosphoribosyl-N-formylglycinamide => 2-(Formamido)-N1-(5'-phosphoribosyl)acetamidine. ATP + 5'-Phosphoribosyl-N-formylglycinamide + L-Glutamine + H2O <=> ADP + Orthophosphate + 2-(Formamido)-N1-(5'-phosphoribosyl)acetamidine + L-Glutamate (R04463, EC 6.3.5.3). Catalysed by phosphoribosylformylglycinamidine synthase subunit PurS: purS (Q9293_05510); phosphoribosylformylglycinamidine synthase subunit PurQ / glutaminase: purQ (Q9293_05505); phosphoribosylformylglycinamidine synthase subunit PurL: purL (Q9293_05465).
(5) 2-(Formamido)-N1-(5'-phosphoribosyl)acetamidine => Aminoimidazole ribotide. ATP + 2-(Formamido)-N1-(5'-phosphoribosyl)acetamidine <=> ADP + Orthophosphate + Aminoimidazole ribotide (R04208, EC 6.3.3.1). Catalysed by phosphoribosylformylglycinamidine cyclo-ligase: purM (Q9293_16710).
(6) Aminoimidazole ribotide => 5-Carboxyamino-1-(5-phospho-D-ribosyl)imidazole. ATP + Aminoimidazole ribotide + HCO3- <=> ADP + Orthophosphate + 5-Carboxyamino-1-(5-phospho-D-ribosyl)imidazole (R07404, EC 6.3.4.18). Catalysed by 5-(carboxyamino)imidazole ribonucleotide synthase: purK (Q9293_02550).
(7) 5-Carboxyamino-1-(5-phospho-D-ribosyl)imidazole <=> 1-(5-Phospho-D-ribosyl)-5-amino-4-imidazolecarboxylate (R07405, EC 5.4.99.18). Catalysed by 5-(carboxyamino)imidazole ribonucleotide mutase: purE (Q9293_02555), purE (Q9293_07450).
(8) 1-(5-Phospho-D-ribosyl)-5-amino-4-imidazolecarboxylate <=> 1-(5'-Phosphoribosyl)-5-amino-4-(N-succinocarboxamide)-imidazole. Reaction R04591.
(9) 1-(5'-Phosphoribosyl)-5-amino-4-(N-succinocarboxamide)-imidazole <=> 1-(5'-Phosphoribosyl)-5-amino-4-imidazolecarboxamide. 1-(5'-Phosphoribosyl)-5-amino-4-(N-succinocarboxamide)-imidazole <=> Fumarate + 1-(5'-Phosphoribosyl)-5-amino-4-imidazolecarboxamide (R04559, EC 4.3.2.2). Catalysed by adenylosuccinate lyase: purB (Q9293_00025).
(10) 1-(5'-Phosphoribosyl)-5-amino-4-imidazolecarboxamide => 1-(5'-Phosphoribosyl)-5-formamido-4-imidazolecarboxamide. 10-Formyltetrahydrofolate + 1-(5'-Phosphoribosyl)-5-amino-4-imidazolecarboxamide <=> Tetrahydrofolate + 1-(5'-Phosphoribosyl)-5-formamido-4-imidazolecarboxamide (R04560, EC 2.1.2.3). Catalysed by phosphoribosylaminoimidazolecarboxamide formyltransferase / IMP cyclohydrolase: purH (Q9293_17565).
(11) 1-(5'-Phosphoribosyl)-5-formamido-4-imidazolecarboxamide <=> IMP. IMP + H2O <=> 1-(5'-Phosphoribosyl)-5-formamido-4-imidazolecarboxamide (R01127, EC 3.5.4.10). Catalysed by phosphoribosylaminoimidazolecarboxamide formyltransferase / IMP cyclohydrolase: purH.

Adenine ribonucleotide biosynthesis, IMP => ADP,ATP (module M00049, complete in this genome):
(1) IMP => N6-(1,2-Dicarboxyethyl)-AMP. GTP + IMP + L-Aspartate <=> GDP + Orthophosphate + N6-(1,2-Dicarboxyethyl)-AMP (R01135, EC 6.3.4.4). Catalysed by adenylosuccinate synthase: Q9293_14205.
(2) N6-(1,2-Dicarboxyethyl)-AMP => AMP. N6-(1,2-Dicarboxyethyl)-AMP <=> Fumarate + AMP (R01083, EC 4.3.2.2). Catalysed by adenylosuccinate lyase: purB.
(3) AMP <=> ADP. ATP + AMP <=> 2 ADP (R00127, EC 2.7.4.3). Catalysed by adenylate kinase: Q9293_17320.
(4) ADP <=> ATP. ATP + NDP <=> ADP + Nucleoside triphosphate (R00331, EC 2.7.4.6). Catalysed by nucleoside-diphosphate kinase: ndk (Q9293_07535).

Deoxyribonucleotide biosynthesis, ADP/GDP/CDP/UDP => dATP/dGTP/dCTP/dUTP (module M00053, complete in this genome):
(1) ADP => dADP. dADP + Thioredoxin disulfide + H2O <=> Thioredoxin + ADP (R02017, EC 1.17.4.1). Catalysed by ribonucleoside-diphosphate reductase alpha chain: Q9293_09565, Q9293_14730; ribonucleoside-diphosphate reductase beta chain: Q9293_14710.
(2) dADP <=> dATP. ATP + dADP <=> ADP + dATP (R01137, EC 2.7.4.6). Catalysed by nucleoside-diphosphate kinase: ndk.
(3) New starting compound: GDP => dGDP. dGDP + Thioredoxin disulfide + H2O <=> GDP + Thioredoxin (R02019, EC 1.17.4.1). Catalysed by ribonucleoside-diphosphate reductase alpha chain: Q9293_09565, Q9293_14730; ribonucleoside-diphosphate reductase beta chain: Q9293_14710.
(4) dGDP <=> dGTP. ATP + dGDP <=> ADP + dGTP (R01857, EC 2.7.4.6). Catalysed by nucleoside-diphosphate kinase: ndk.
(5) New starting compound: CDP => dCDP. dCDP + Thioredoxin disulfide + H2O <=> Thioredoxin + CDP (R02024, EC 1.17.4.1). Catalysed by ribonucleoside-diphosphate reductase alpha chain: Q9293_09565, Q9293_14730; ribonucleoside-diphosphate reductase beta chain: Q9293_14710.
(6) dCDP => dCTP. ATP + dCDP <=> ADP + dCTP (R02326, EC 2.7.4.6). Catalysed by nucleoside-diphosphate kinase: ndk.
(7) New starting compound: UDP => dUDP. dUDP + Thioredoxin disulfide + H2O <=> Thioredoxin + UDP (R02018, EC 1.17.4.1). Catalysed by ribonucleoside-diphosphate reductase alpha chain: Q9293_09565, Q9293_14730; ribonucleoside-diphosphate reductase beta chain: Q9293_14710.
(8) dUDP => dUTP. ATP + dUDP <=> ADP + dUTP (R02331, EC 2.7.4.6). Catalysed by nucleoside-diphosphate kinase: ndk.

Guanine ribonucleotide biosynthesis, IMP => GDP,GTP (module M00050, partly present):
(1) IMP => Xanthosine 5'-phosphate. Reaction R01130.
(2) Xanthosine 5'-phosphate => GMP. ATP + Xanthosine 5'-phosphate + Ammonia <=> AMP + Diphosphate + GMP (R01230, EC 6.3.5.2). Catalysed by GMP synthase (glutamine-hydrolysing): guaA (Q9293_11340). Alternatively: ATP + Xanthosine 5'-phosphate + L-Glutamine + H2O <=> AMP + Diphosphate + GMP + L-Glutamate (R01231, EC 6.3.5.2). Catalysed by GMP synthase (glutamine-hydrolysing): guaA.
(3) GMP <=> GDP. ATP + GMP <=> ADP + GDP (R00332, EC 2.7.4.8). Catalysed by guanylate kinase: gmk (Q9293_00695).
(4) GDP <=> GTP. ATP + GDP <=> ADP + GTP (R00330, EC 2.7.4.6). Catalysed by nucleoside-diphosphate kinase: ndk.

Further reactions:
- IMP => Inosine. IMP + H2O <=> Inosine + Orthophosphate (R01126, EC 3.1.3.5). Catalysed by 5'-nucleotidase: Q9293_07650, Q9293_10545; 5'/3'-nucleotidase: surE (Q9293_13725).
- AMP => Adenosine. AMP + H2O <=> Adenosine + Orthophosphate (R00183, EC 3.1.3.5). Catalysed by 5'-nucleotidase: Q9293_07650, Q9293_10545; 5'/3'-nucleotidase: surE.
- Adenosine => Inosine. Adenosine + H2O <=> Inosine + Ammonia (R01560, EC 3.5.4.4). Catalysed by adenosine deaminase: add (Q9293_04935).
- GMP => Guanosine. GMP + H2O <=> Guanosine + Orthophosphate (R01227, EC 3.1.3.5). Catalysed by 5'-nucleotidase: Q9293_07650, Q9293_10545; 5'/3'-nucleotidase: surE.
- Hypoxanthine => IMP. IMP + Diphosphate <=> Hypoxanthine + 5-Phospho-alpha-D-ribose 1-diphosphate (R01132, EC 2.4.2.8). Catalysed by hypoxanthine phosphoribosyltransferase: hpt (Q9293_06175).
- dAMP <=> dADP. ATP + dAMP <=> ADP + dADP (R01547, EC 2.7.4.3). Catalysed by adenylate kinase: Q9293_17320.
- dAMP <=> Deoxyadenosine. dAMP + H2O <=> Deoxyadenosine + Orthophosphate (R02088, EC 3.1.3.5). Catalysed by 5'-nucleotidase: Q9293_07650, Q9293_10545; 5'/3'-nucleotidase: surE.
- Deoxyadenosine => Deoxyinosine. Deoxyadenosine + H2O <=> Deoxyinosine + Ammonia (R02556, EC 3.5.4.4). Catalysed by adenosine deaminase: add.
- Xanthine => Xanthosine 5'-phosphate. Xanthosine 5'-phosphate + Diphosphate <=> Xanthine + 5-Phospho-alpha-D-ribose 1-diphosphate (R02142, EC 2.4.2.8). Catalysed by hypoxanthine phosphoribosyltransferase: hpt.
- Xanthosine 5'-phosphate => Xanthosine. Xanthosine 5'-phosphate + H2O <=> Xanthosine + Orthophosphate (R02719, EC 3.1.3.5). Catalysed by 5'-nucleotidase: Q9293_07650, Q9293_10545; 5'/3'-nucleotidase: surE.
- Carbamoyl phosphate => HCO3- + Ammonia. ATP + Ammonia + HCO3- <=> ADP + Carbamoyl phosphate + H2O (R00150, EC 2.7.2.2). Catalysed by carbamate kinase: Q9293_11365.
- ATP => AMP. ATP + H2O <=> AMP + Diphosphate (R00087, EC 3.6.1.9). Catalysed by nucleoside triphosphate diphosphatase: mazG (Q9293_06445).
- ATP => dATP. ATP + Formate <=> dATP + CO2 + H2O (R11634, EC 1.1.98.6). Catalysed by ribonucleoside-triphosphate reductase (formate): Q9293_14725.
- Guanine => GMP. GMP + Diphosphate <=> Guanine + 5-Phospho-alpha-D-ribose 1-diphosphate (R01229, EC 2.4.2.8). Catalysed by hypoxanthine phosphoribosyltransferase: hpt.
- dGTP => dGMP. dGTP + H2O <=> dGMP + Diphosphate (R01855, EC 3.6.1.-). Catalysed by XTP/dITP diphosphohydrolase: rdgB (Q9293_02025).
- dGMP <=> Deoxyguanosine. dGMP + H2O <=> Deoxyguanosine + Orthophosphate (R01968, EC 3.1.3.5). Catalysed by 5'-nucleotidase: Q9293_07650, Q9293_10545; 5'/3'-nucleotidase: surE.
- dGMP <=> dGDP. ATP + dGMP <=> ADP + dGDP (R02090, EC 2.7.4.8). Catalysed by guanylate kinase: gmk.
- N6-Succino-2-amino-2'-deoxyadenylate => dZMP. N6-Succino-2-amino-2'-deoxyadenylate <=> dZMP + Fumarate (R12851, EC 4.3.2.2). Catalysed by adenylosuccinate lyase: purB.
- dZMP => dZDP. dZMP + ATP <=> dZDP + ADP (R12852, EC 2.7.4.8). Catalysed by guanylate kinase: gmk.
- dZDP => dZTP. dZDP + ATP <=> dZTP + ADP (R12853, EC 2.7.4.6). Catalysed by nucleoside-diphosphate kinase: ndk.
- GTP => GMP. GTP + H2O <=> GMP + Diphosphate (R00426, EC 3.6.1.9). Catalysed by nucleoside triphosphate diphosphatase: mazG.
- Guanosine 3'-diphosphate 5'-triphosphate <=> Guanosine 3',5'-bis(diphosphate). Guanosine 3'-diphosphate 5'-triphosphate + H2O <=> Guanosine 3',5'-bis(diphosphate) + Orthophosphate (R03409, EC 3.6.1.11, 3.6.1.40). Catalysed by exopolyphosphatase / guanosine-5'-triphosphate,3'-diphosphate pyrophosphatase: Q9293_08865.
- GTP => dGTP. GTP + Formate <=> dGTP + CO2 + H2O (R11633, EC 1.1.98.6). Catalysed by ribonucleoside-triphosphate reductase (formate): Q9293_14725.
- IDP <=> ITP. ATP + IDP <=> ADP + ITP (R00722, EC 2.7.4.6). Catalysed by nucleoside-diphosphate kinase: ndk.
- ITP => IMP. ITP + H2O <=> IMP + Diphosphate (R00720, EC 3.6.1.66). Catalysed by XTP/dITP diphosphohydrolase: rdgB; nucleoside triphosphate diphosphatase: mazG.
- alpha-D-Ribose 1-phosphate <=> D-Ribose 5-phosphate (R01057, EC 5.4.2.2). Catalysed by phosphoglucomutase: Q9293_10375.
- XTP => Xanthosine 5'-phosphate. XTP + H2O <=> Xanthosine 5'-phosphate + Diphosphate (R02720, EC 3.6.1.66). Catalysed by XTP/dITP diphosphohydrolase: rdgB.
- dIDP <=> dITP. ATP + dIDP <=> ADP + dITP (R03530, EC 2.7.4.6). Catalysed by nucleoside-diphosphate kinase: ndk.
- dITP => 2'-Deoxyinosine 5'-phosphate. dITP + H2O <=> 2'-Deoxyinosine 5'-phosphate + Diphosphate (R03531, EC 3.6.1.66). Catalysed by XTP/dITP diphosphohydrolase: rdgB.
- 2',3'-Cyclic AMP => 3'-AMP. 2',3'-Cyclic AMP + H2O <=> 3'-AMP (R03537, EC 3.1.4.16). Catalysed by 2',3'-cyclic-nucleotide 2'-phosphodiesterase / 3'-nucleotidase: Q9293_02050; 2',3'-cyclic-nucleotide 2'-phosphodiesterase: Q9293_09920.
- 3'-AMP => Adenosine. 3'-AMP + H2O <=> Adenosine + Orthophosphate (R01562, EC 3.1.3.6). Catalysed by 2',3'-cyclic-nucleotide 2'-phosphodiesterase / 3'-nucleotidase: Q9293_02050; 5'/3'-nucleotidase: surE.
- 2',3'-Cyclic GMP => Guanosine 3'-phosphate. 2',3'-Cyclic GMP + H2O <=> Guanosine 3'-phosphate (R05135, EC 3.1.4.16). Catalysed by 2',3'-cyclic-nucleotide 2'-phosphodiesterase / 3'-nucleotidase: Q9293_02050; 2',3'-cyclic-nucleotide 2'-phosphodiesterase: Q9293_09920.
- Guanosine 3'-phosphate => Guanosine. Guanosine 3'-phosphate + H2O <=> Guanosine + Orthophosphate (R02148, EC 3.1.3.6). Catalysed by 2',3'-cyclic-nucleotide 2'-phosphodiesterase / 3'-nucleotidase: Q9293_02050; 5'/3'-nucleotidase: surE.
- Sulfate => Adenylyl sulfate. ATP + Sulfate <=> Diphosphate + Adenylyl sulfate (R00529, EC 2.7.7.4). Catalysed by sulfate adenylyltransferase subunit 2: cysD (Q9293_15885).

Modules complete in this genome:
- De novo purine biosynthesis, PRPP + glutamine => IMP (M00048)
- Adenine ribonucleotide biosynthesis, IMP => ADP,ATP (M00049)
- Deoxyribonucleotide biosynthesis, ADP/GDP/CDP/UDP => dATP/dGTP/dCTP/dUTP (M00053)
